Ligand: K4C0Z2
Organism: Solanum lycopersicum

Receptors in cell-cell communication lists:
- K4C5G3: listed by PlantPhoneDB; from orthologs